A KEGG organism pathway
Organism: Nostoc piscinale (Prokaryotes > Bacteria > Cyanobacteriota > Nostoc)
Genes are placed on KEGG's reference pathway by orthology. The organism may not use every step.
Only part of this genome's gene assignments is listed here.

## Reactions
Urea => CO2. Urea + H2O <=> CO2 + 2 Ammonia (R00131, EC 3.5.1.5). Catalysed by urease subunit alpha: ureC (ACX27_02805); urease subunit gamma: ureA (ACX27_02825).
Urea => HCO3-. Urea + 2 H2O <=> HCO3- + 2 Ammonia (R13420, EC 3.5.1.5). Catalysed by urease subunit alpha: ureC; urease subunit gamma: ureA.

Name of this pathway: Atrazine degradation - Nostoc piscinale
KEGG pathway npz00791
Class: Metabolism > Xenobiotics biodegradation and metabolism
